MapMan bin: Protein biosynthesis > organelle machinery > mitochondrial ribosome > small ribosomal subunit proteome > component mtRPS12
Species: Brassica oleracea
Database: MapMan bin assignment (PLAZA 5.0)
Identifier: 17.7.1.2.10
Parent bin: Protein biosynthesis > organelle machinery > mitochondrial ribosome > small ribosomal subunit proteome

Genes assigned to this bin (1):
- BolSC28t60355H
